Organism: Geodermatophilus aquaeductus. Proteins placed by automatic annotation (unreviewed entries).

Member: assimilatory sulfite reductase (ferredoxin) (EC 1.8.7.1). Genes: SAMN06273567_10334 (A0A521DA38)
  hydrogen sulfide + 6 oxidized [2Fe-2S]-[ferredoxin] + 3 H2O = sulfite + 6 reduced [2Fe-2S]-[ferredoxin] + 7 H(+) [RHEA:23132]

Pathway: nitrate reduction (assimilation) (nitrogen metabolism) in Geodermatophilus aquaeductus.
